L-valine biosynthesis in Cladophialophora immunda

Class: Amino-acid biosynthesis. Proteins placed by automatic annotation (unreviewed entries).

Sub-pathway: L-valine from pyruvate
Step 1 of 4: acetolactate synthase (EC 2.2.1.6). Genes: PV07_12007 (A0A0D2BXI9)
  2 pyruvate + H(+) = (2S)-2-acetolactate + CO2 [RHEA:25249]
Step 2 of 4: ketol-acid reductoisomerase (NADP(+)) (EC 1.1.1.86); ketol-acid reductoisomerase [NAD(P)(+)] (EC 1.1.1.383). Genes: PV07_07748 (A0A0D2CWT3)
  (2R)-2,3-dihydroxy-3-methylbutanoate + NADP(+) = (2S)-2-acetolactate + NADPH + H(+) [RHEA:22068]
  (2R,3R)-2,3-dihydroxy-3-methylpentanoate + NADP(+) = (S)-2-ethyl-2-hydroxy-3-oxobutanoate + NADPH + H(+) [RHEA:13493]
Step 3 of 4: dihydroxy-acid dehydratase (EC 4.2.1.9). Genes: PV07_06027 (A0A0D2AYA2)
  (2R)-2,3-dihydroxy-3-methylbutanoate = 3-methyl-2-oxobutanoate + H2O [RHEA:24809]
  (2R,3R)-2,3-dihydroxy-3-methylpentanoate = (S)-3-methyl-2-oxopentanoate + H2O [RHEA:27694]
Step 3 of 4: dihydroxy-acid dehydratase (EC 4.2.1.9). Genes: PV07_08250 (A0A0D2CEC8)
  (2R,3R)-2,3-dihydroxy-3-methylpentanoate = (S)-3-methyl-2-oxopentanoate + H2O [RHEA:27694]
  (2R)-2,3-dihydroxy-3-methylbutanoate = 3-methyl-2-oxobutanoate + H2O [RHEA:24809]

Not placed at a step:
Other members. Genes: PV07_06462 (A0A0D2C654)
